Selenocysteinyl-tRNA(Sec) biosynthesis in Gluconacetobacter tumulicola

Class: Aminoacyl-tRNA biosynthesis. Proteins placed by automatic annotation (unreviewed entries).

Sub-pathway: L-seryl-tRNA(Sec) from L-serine and tRNA(Sec)
Step 1 of 1: serine--tRNA ligase (EC 6.1.1.11). Genes: serS (HLH29_03200, A0A7W4JBG7)
  tRNA(Sec) + L-serine + ATP = L-seryl-tRNA(Sec) + AMP + diphosphate + H(+) [RHEA:42580]
  tRNA(Ser) + L-serine + ATP = L-seryl-tRNA(Ser) + AMP + diphosphate + H(+) [RHEA:12292]
